# Photosynthesis > photophosphorylation > linear electron flow > ferredoxin-NADP reductase (FNR) activity > ferredoxin-NADP oxidoreductase

Organism: Allium sativum
Source: MapMan bin assignment (PLAZA 5.0)

Genes assigned to this bin (2):
- Asa2G02343
- Asa4G06536

Identifier: 1.1.5.2.1
Parent bin: Photosynthesis > photophosphorylation > linear electron flow > ferredoxin-NADP reductase (FNR) activity
